Clusters of the STRING functional association network
Organism: Neptuniibacter caesariensis
Each line gives the genes, then the name.

EAR59837.1 (Hypothetical protein); EAR59838.1 (COG3139 Uncharacterized protein conserved in bacteria); EAR59839.1 (COG0596 Predicted hydrolases or acyltransferases (alpha/beta hydrolase); EAR59840.1 (COG0705 Uncharacterized membrane protein (homolog of Drosophila rhombo); EAR59843.1 (COG2515 1-aminocyclopropane-1-carboxylate deaminase); EAR59844.1 (Hypothetical protein) -> Mixed, incl. Alpha/beta hydrolase family, and Rhomboid family
EAR62592.1 (Hypothetical protein); EAR62593.1 (COG0168 Trk-type K+ transport systems, membrane components); EAR62594.1 (Potassium uptake protein TrkA); EAR62596.1 (COG0223 Methionyl-tRNA formyltransferase); def (Peptide deformylase) -> Potassium transport, and Formyl transferase, C-terminal domain
EAR59693.1 (Hypothetical protein); EAR61716.1 (COG0589 Universal stress protein UspA and related nucleotide-binding p); EAR61717.1 (Hypothetical protein); EAR61718.1 (COG4728 Uncharacterized protein conserved in bacteria); EAR59460.1 (COG1385 Uncharacterized protein conserved in bacteria); EAR59769.1 (COG1534 Predicted RNA-binding protein containing KH domain, possibly r) -> Mixed, incl. RNA capping, and RNA methyltransferase domain
EAR60021.1 (Hypothetical protein); EAR60022.1 (DTW domain protein); EAR61675.1 (Hypothetical protein); EAR61173.1 (Hypothetical protein); EAR61175.1 (Hypothetical protein); EAR60121.1 (COG0251 Putative translation initiation inhibitor, yjgF family); EAR60122.1 (Hypothetical protein) -> Mixed, incl. Yip1 domain, and tRNA-uridine aminocarboxypropyltransferase activity
EAR63038.1 (COG3492 Uncharacterized protein conserved in bacteria); EAR60623.1 (Thioesterase family protein); EAR62249.1 (Hypothetical protein); EAR60816.1 (Hypothetical protein); EAR60817.1 (Hypothetical protein); EAR60818.1 (Intracellular septation protein A); EAR60819.1 (COG2350 Uncharacterized protein conserved in bacteria) -> Mixed, incl. Dimeric alpha-beta barrel, and L-threonylcarbamoyladenylate synthase
EAR61927.1 (Putative methylated-DNA binding protein); EAR61928.1 (COG1278 Cold shock proteins); EAR61929.1 (Hypothetical protein); EAR61930.1 (Hypothetical protein); EAR61931.1 (Cold-shock DNA-binding domain family protein); EAR59673.1 (Hypothetical protein); EAR59545.1 (Hypothetical protein); EAR59546.1 (Hypothetical protein); EAR59547.1 (Hypothetical protein); EAR59548.1 (Peptidyl-prolyl cis-trans isomerase D, putative); EAR59549.1 (DNA-binding protein HU); EAR59550.1 (Hypothetical protein); EAR62277.1 (COG2315 Uncharacterized protein conserved in bacteria) -> Mixed, incl. Basal transcription factors, and Protein adenylylation
EAR59545.1 (Hypothetical protein); EAR59546.1 (Hypothetical protein); EAR59547.1 (Hypothetical protein); EAR59548.1 (Peptidyl-prolyl cis-trans isomerase D, putative); EAR59549.1 (DNA-binding protein HU); EAR59550.1 (Hypothetical protein) -> Mixed, incl. Chromosome condensation, and Rotamase
EAR59708.1 (Hypothetical protein); EAR59709.1 (Invasion gene expression up-regulator, SirB); EAR59710.1 (Hypothetical protein); EAR59615.1 (Short chain dehydrogenase); EAR61925.1 (Hypothetical protein); EAR61926.1 (Hypothetical protein); EAR61997.1 (Diguanylate phosphodiesterase (EAL domain)); EAR61128.1 (Hypothetical protein); EAR62731.1 (COG2924 Fe-S cluster protector protein); EAR62732.1 (COG1194 A/G-specific DNA glycosylase); EAR62733.1 (AsmA family superfamily protein); EAR62739.1 (Hypothetical protein); EAR60449.1 (Diguanylate phosphodiesterase (EAL domain)); EAR60450.1 (Hypothetical protein); EAR61238.1 (Hypothetical protein); EAR61239.1 (Hypothetical protein); EAR61513.1 (Hypothetical protein); EAR61516.1 (Hypothetical protein); EAR61517.1 (Hypothetical protein); EAR60669.1 (COG0697 Permeases of the drug/metabolite transporter (DMT) superfamily); EAR60670.1 (Hypothetical protein); EAR59861.1 (COG1489 DNA-binding protein, stimulates sugar fermentation) -> Mixed, incl. HDOD domain, and Base-excision repair
EAR61925.1 (Hypothetical protein); EAR61926.1 (Hypothetical protein); EAR62731.1 (COG2924 Fe-S cluster protector protein); EAR62732.1 (COG1194 A/G-specific DNA glycosylase); EAR62733.1 (AsmA family superfamily protein); EAR62739.1 (Hypothetical protein); EAR61238.1 (Hypothetical protein); EAR61239.1 (Hypothetical protein); EAR61513.1 (Hypothetical protein); EAR61516.1 (Hypothetical protein); EAR61517.1 (Hypothetical protein); EAR60669.1 (COG0697 Permeases of the drug/metabolite transporter (DMT) superfamily); EAR60670.1 (Hypothetical protein); EAR59861.1 (COG1489 DNA-binding protein, stimulates sugar fermentation) -> Mixed, incl. Base-excision repair, and AsmA-like C-terminal region
EAR62731.1 (COG2924 Fe-S cluster protector protein); EAR62732.1 (COG1194 A/G-specific DNA glycosylase); EAR62733.1 (AsmA family superfamily protein); EAR62739.1 (Hypothetical protein); EAR59861.1 (COG1489 DNA-binding protein, stimulates sugar fermentation) -> Mixed, incl. NUDIX domain, and AsmA-like C-terminal region
EAR61513.1 (Hypothetical protein); EAR61516.1 (Hypothetical protein); EAR61517.1 (Hypothetical protein); EAR60669.1 (COG0697 Permeases of the drug/metabolite transporter (DMT) superfamily); EAR60670.1 (Hypothetical protein) -> Mixed, incl. DNA glycosylase, and Cobalamin synthesis protein cobW C-terminal domain
EAR59708.1 (Hypothetical protein); EAR59709.1 (Invasion gene expression up-regulator, SirB); EAR59710.1 (Hypothetical protein); EAR59615.1 (Short chain dehydrogenase); EAR61997.1 (Diguanylate phosphodiesterase (EAL domain)); EAR61128.1 (Hypothetical protein); EAR60449.1 (Diguanylate phosphodiesterase (EAL domain)); EAR60450.1 (Hypothetical protein) -> Mixed, incl. Cyclic-guanylate-specific phosphodiesterase activity, and Protein of unknown function (DUF3422)
dtd (D-tyrosyl-tRNA deacylase); pip (Proline iminopeptidase); EAR60977.1 (Hypothetical protein); EAR60978.1 (Hypothetical protein); EAR60248.1 (COG5651 PPE-repeat proteins); EAR60249.1 (Hypothetical protein); EAR60250.1 (Hypothetical protein); EAR60251.1 (COG5651 PPE-repeat proteins); EAR60252.1 (Putative PTS system mannose-specific, factor IIC); EAR60253.1 (Hypothetical protein); EAR60254.1 (COG0347 Nitrogen regulatory protein PII); EAR60255.1 (Hypothetical protein); EAR61868.1 (COG3707 Response regulator with putative antiterminator output domain); EAR61657.1 (COG0683 ABC-type branched-chain amino acid transport systems, periplas); EAR62664.1 (ATP-binding ABC transporter protein); EAR62665.1 (ABC transporter subunit); EAR62666.1 (Hypothetical protein); EAR62667.1 (Probable transmembrane ABC transporter protein); EAR62668.1 (Possible ABC transporter, permease protein precursor); EAR62791.1 (Regulatory protein, P-II 2, for nitrogen assimilation by glutamine syn); EAR62792.1 (Putative ammonium transporter); EAR62793.1 (COG0347 Nitrogen regulatory protein PII); EAR62797.1 (Hypothetical protein); EAR62798.1 (Hypothetical protein); EAR62829.1 (COG1391 Glutamine synthetase adenylyltransferase); glnD (PII uridylyl-transferase); EAR61295.1 (Thioesterase superfamily protein); EAR61296.1 (Hypothetical protein); EAR61326.1 (Hypothetical protein); EAR61327.1 (Hypothetical protein); EAR61328.1 (Urease accessory protein UreG); EAR61329.1 (COG0830 Urease accessory protein UreF); EAR61330.1 (COG2371 Urease accessory protein UreE); EAR61331.1 (Urease, alpha subunit); EAR61332.1 (Urease beta subunit); EAR61333.1 (COG0831 Urea amidohydrolase (urease) gamma subunit); EAR61334.1 (COG0829 Urease accessory protein UreH); EAR61335.1 (Putative branched-chain amino acid transport protein (ABC superfamily,); EAR61336.1 (ABC transporter related); EAR61337.1 (COG4177 ABC-type branched-chain amino acid transport system, permease ); EAR61338.1 (COG0559 Branched-chain amino acid ABC-type transport system, permease ); EAR61339.1 (COG0683 ABC-type branched-chain amino acid transport systems, periplas); EAR59821.1 (Putative ammonium permease); EAR61522.1 (Extracellular ligand-binding receptor); EAR61523.1 (COG0559 Branched-chain amino acid ABC-type transport system, permease ); livM (COG4177 ABC-type branched-chain amino acid transport system, permease ); livG (COG0411 ABC-type branched-chain amino acid transport systems, ATPase c); livF (COG0410 ABC-type branched-chain amino acid transport systems, ATPase c); EAR61597.1 (ABC transporter related); EAR61598.1 (ABC transporter subunit); EAR61599.1 (Possible ureA/short-chain amide ABC transporter); EAR61600.1 (Probable transmembrane ABC transporter protein); EAR61601.1 (Possible ABC transporter, permease protein precursor) -> Mixed, incl. Branched-chain amino acid transmembrane transporter activity, and Nickel cation binding
EAR61868.1 (COG3707 Response regulator with putative antiterminator output domain); EAR61657.1 (COG0683 ABC-type branched-chain amino acid transport systems, periplas); EAR62664.1 (ATP-binding ABC transporter protein); EAR62665.1 (ABC transporter subunit); EAR62666.1 (Hypothetical protein); EAR62667.1 (Probable transmembrane ABC transporter protein); EAR62668.1 (Possible ABC transporter, permease protein precursor); EAR61326.1 (Hypothetical protein); EAR61327.1 (Hypothetical protein); EAR61328.1 (Urease accessory protein UreG); EAR61329.1 (COG0830 Urease accessory protein UreF); EAR61330.1 (COG2371 Urease accessory protein UreE); EAR61331.1 (Urease, alpha subunit); EAR61332.1 (Urease beta subunit); EAR61333.1 (COG0831 Urea amidohydrolase (urease) gamma subunit); EAR61334.1 (COG0829 Urease accessory protein UreH); EAR61335.1 (Putative branched-chain amino acid transport protein (ABC superfamily,); EAR61336.1 (ABC transporter related); EAR61337.1 (COG4177 ABC-type branched-chain amino acid transport system, permease ); EAR61338.1 (COG0559 Branched-chain amino acid ABC-type transport system, permease ); EAR61339.1 (COG0683 ABC-type branched-chain amino acid transport systems, periplas); EAR61522.1 (Extracellular ligand-binding receptor); EAR61523.1 (COG0559 Branched-chain amino acid ABC-type transport system, permease ); livM (COG4177 ABC-type branched-chain amino acid transport system, permease ); livG (COG0411 ABC-type branched-chain amino acid transport systems, ATPase c); livF (COG0410 ABC-type branched-chain amino acid transport systems, ATPase c); EAR61597.1 (ABC transporter related); EAR61598.1 (ABC transporter subunit); EAR61599.1 (Possible ureA/short-chain amide ABC transporter); EAR61600.1 (Probable transmembrane ABC transporter protein); EAR61601.1 (Possible ABC transporter, permease protein precursor) -> Mixed, incl. Branched-chain amino acid transmembrane transporter activity, and Periplasmic binding protein domain
EAR62664.1 (ATP-binding ABC transporter protein); EAR62665.1 (ABC transporter subunit); EAR62666.1 (Hypothetical protein); EAR62667.1 (Probable transmembrane ABC transporter protein); EAR62668.1 (Possible ABC transporter, permease protein precursor); EAR61522.1 (Extracellular ligand-binding receptor); EAR61523.1 (COG0559 Branched-chain amino acid ABC-type transport system, permease ); livM (COG4177 ABC-type branched-chain amino acid transport system, permease ); livG (COG0411 ABC-type branched-chain amino acid transport systems, ATPase c); livF (COG0410 ABC-type branched-chain amino acid transport systems, ATPase c); EAR61597.1 (ABC transporter related); EAR61598.1 (ABC transporter subunit); EAR61599.1 (Possible ureA/short-chain amide ABC transporter); EAR61600.1 (Probable transmembrane ABC transporter protein); EAR61601.1 (Possible ABC transporter, permease protein precursor) -> Branched-chain amino acid transmembrane transporter activity, and Periplasmic binding protein domain
EAR62664.1 (ATP-binding ABC transporter protein); EAR62665.1 (ABC transporter subunit); EAR62666.1 (Hypothetical protein); EAR62667.1 (Probable transmembrane ABC transporter protein); EAR62668.1 (Possible ABC transporter, permease protein precursor); EAR61522.1 (Extracellular ligand-binding receptor); EAR61523.1 (COG0559 Branched-chain amino acid ABC-type transport system, permease ); livM (COG4177 ABC-type branched-chain amino acid transport system, permease ); livG (COG0411 ABC-type branched-chain amino acid transport systems, ATPase c); livF (COG0410 ABC-type branched-chain amino acid transport systems, ATPase c) -> Branched-chain amino acid transmembrane transporter activity, and Periplasmic binding protein domain
EAR62664.1 (ATP-binding ABC transporter protein); EAR62665.1 (ABC transporter subunit); EAR62666.1 (Hypothetical protein); EAR62667.1 (Probable transmembrane ABC transporter protein); EAR62668.1 (Possible ABC transporter, permease protein precursor) -> Branched-chain amino acid transmembrane transporter activity, and Periplasmic binding protein domain
EAR61522.1 (Extracellular ligand-binding receptor); EAR61523.1 (COG0559 Branched-chain amino acid ABC-type transport system, permease ); livM (COG4177 ABC-type branched-chain amino acid transport system, permease ); livG (COG0411 ABC-type branched-chain amino acid transport systems, ATPase c); livF (COG0410 ABC-type branched-chain amino acid transport systems, ATPase c) -> ABC transporter, permease, and Amino-acid transport
EAR59662.1 (COG3063 Tfp pilus assembly protein PilF); EAR59664.1 (COG0124 Histidyl-tRNA synthetase); EAR59665.1 (COG2976 Uncharacterized protein conserved in bacteria); EAR59666.1 (PQQ enzyme repeat domain protein); EAR60264.1 (Sodium-type flagellar protein MotY, putative); EAR62913.1 (Outer membrane lipoprotein OmlA); EAR62998.1 (COG2980 Rare lipoprotein B); EAR63034.1 (COG2885 Outer membrane protein and related peptidoglycan-associated (l); pyrH (Uridylate kinase); frr (Ribosome recycling factor); uppS (Undecaprenyl diphosphate synthase); EAR63046.1 (Phosphatidate cytidylyltransferase); EAR63047.1 (Membrane-associated zinc metalloprotease, putative); bamA (Probable outer membrane protein); EAR63049.1 (COG2825 Outer membrane protein); lpxD (COG1044 UDP-3-O-[3-hydroxymyristoyl] glucosamine N-acyltransferase); fabZ ((3R)-hydroxymyristoyl ACP dehydratase); EAR63052.1 (COG1043 Acyl-[acyl carrier protein]--UDP-N-acetylglucosamine O-acyltra); lpxB (Glycosyl transferase, family 19); rnhB (Ribonuclease HII); EAR63057.1 (mesJ protein); pyrG (CTP synthetase); ftsB (Hypothetical protein); surE (Acid phosphatase); pcm (L-isoaspartate protein carboxylmethyltransferase type II); EAR63064.1 (COG2035 Predicted membrane protein); EAR63065.1 (Peptidase M23B); EAR62139.1 (Lipoprotein releasing system, ATP-binding protein); EAR62140.1 (Transport protein of outer membrane lipoproteins (ABC superfamily, mem); EAR62178.1 (Periplasmic chaperone LolA); EAR59887.1 (COG3317 Uncharacterized lipoprotein); dcd (Putative deoxycytidine triphosphate deaminase); EAR60820.1 (Probable signal peptide protein); djlA (Dna-J like membrane chaperone protein); EAR60872.1 (Nucleotidyltransferase family protein); EAR60873.1 (Hypothetical protein); EAR60874.1 (COG1452 Organic solvent tolerance protein OstA); surA (Peptidyl-prolyl cis-trans isomerase SurA); pdxA (4-hydroxythreonine-4-phosphate dehydrogenase); ksgA (Dimethyladenosine transferase); apaG (apaG protein); glpE (glpE protein); EAR60881.1 (COG0617 tRNA nucleotidyltransferase/poly(A) polymerase); EAR60882.1 (Pteridine reductase); EAR60106.1 (TPR domain protein); EAR60107.1 (COG3017 Outer membrane lipoprotein involved in outer membrane biogenes); EAR61466.1 (Competence lipoprotein ComL, putative) -> Mixed, incl. Membrane organization, and Lipoprotein localization
EAR61597.1 (ABC transporter related); EAR61598.1 (ABC transporter subunit); EAR61599.1 (Possible ureA/short-chain amide ABC transporter); EAR61600.1 (Probable transmembrane ABC transporter protein); EAR61601.1 (Possible ABC transporter, permease protein precursor) -> Branched-chain amino acid transmembrane transporter activity, and Periplasmic binding protein domain
EAR59662.1 (COG3063 Tfp pilus assembly protein PilF); EAR59664.1 (COG0124 Histidyl-tRNA synthetase); EAR59665.1 (COG2976 Uncharacterized protein conserved in bacteria); EAR59666.1 (PQQ enzyme repeat domain protein); EAR60264.1 (Sodium-type flagellar protein MotY, putative); EAR62913.1 (Outer membrane lipoprotein OmlA); EAR62998.1 (COG2980 Rare lipoprotein B); EAR63034.1 (COG2885 Outer membrane protein and related peptidoglycan-associated (l); pyrH (Uridylate kinase); frr (Ribosome recycling factor); uppS (Undecaprenyl diphosphate synthase); EAR63046.1 (Phosphatidate cytidylyltransferase); EAR63047.1 (Membrane-associated zinc metalloprotease, putative); bamA (Probable outer membrane protein); EAR63049.1 (COG2825 Outer membrane protein); lpxD (COG1044 UDP-3-O-[3-hydroxymyristoyl] glucosamine N-acyltransferase); fabZ ((3R)-hydroxymyristoyl ACP dehydratase); EAR63052.1 (COG1043 Acyl-[acyl carrier protein]--UDP-N-acetylglucosamine O-acyltra); lpxB (Glycosyl transferase, family 19); rnhB (Ribonuclease HII); EAR63057.1 (mesJ protein); pyrG (CTP synthetase); ftsB (Hypothetical protein); surE (Acid phosphatase); pcm (L-isoaspartate protein carboxylmethyltransferase type II); EAR63064.1 (COG2035 Predicted membrane protein); EAR63065.1 (Peptidase M23B); EAR62139.1 (Lipoprotein releasing system, ATP-binding protein); EAR62140.1 (Transport protein of outer membrane lipoproteins (ABC superfamily, mem); EAR62178.1 (Periplasmic chaperone LolA); EAR59887.1 (COG3317 Uncharacterized lipoprotein); dcd (Putative deoxycytidine triphosphate deaminase); EAR60820.1 (Probable signal peptide protein); EAR60874.1 (COG1452 Organic solvent tolerance protein OstA); EAR60106.1 (TPR domain protein); EAR60107.1 (COG3017 Outer membrane lipoprotein involved in outer membrane biogenes); EAR61466.1 (Competence lipoprotein ComL, putative) -> Mixed, incl. Membrane organization, and Lipoprotein localization
EAR59662.1 (COG3063 Tfp pilus assembly protein PilF); EAR59664.1 (COG0124 Histidyl-tRNA synthetase); EAR59665.1 (COG2976 Uncharacterized protein conserved in bacteria); EAR59666.1 (PQQ enzyme repeat domain protein); EAR60264.1 (Sodium-type flagellar protein MotY, putative); EAR62913.1 (Outer membrane lipoprotein OmlA); EAR62998.1 (COG2980 Rare lipoprotein B); EAR63034.1 (COG2885 Outer membrane protein and related peptidoglycan-associated (l); bamA (Probable outer membrane protein); EAR63049.1 (COG2825 Outer membrane protein); EAR62139.1 (Lipoprotein releasing system, ATP-binding protein); EAR62140.1 (Transport protein of outer membrane lipoproteins (ABC superfamily, mem); EAR62178.1 (Periplasmic chaperone LolA); EAR59887.1 (COG3317 Uncharacterized lipoprotein); EAR60820.1 (Probable signal peptide protein); EAR60874.1 (COG1452 Organic solvent tolerance protein OstA); EAR60106.1 (TPR domain protein); EAR60107.1 (COG3017 Outer membrane lipoprotein involved in outer membrane biogenes); EAR61466.1 (Competence lipoprotein ComL, putative) -> Mixed, incl. Protein insertion into membrane, and Lipoprotein localization
EAR61328.1 (Urease accessory protein UreG); EAR61329.1 (COG0830 Urease accessory protein UreF); EAR61330.1 (COG2371 Urease accessory protein UreE); EAR61331.1 (Urease, alpha subunit); EAR61332.1 (Urease beta subunit); EAR61333.1 (COG0831 Urea amidohydrolase (urease) gamma subunit); EAR61334.1 (COG0829 Urease accessory protein UreH); EAR61335.1 (Putative branched-chain amino acid transport protein (ABC superfamily,); EAR61336.1 (ABC transporter related); EAR61337.1 (COG4177 ABC-type branched-chain amino acid transport system, permease ); EAR61338.1 (COG0559 Branched-chain amino acid ABC-type transport system, permease ); EAR61339.1 (COG0683 ABC-type branched-chain amino acid transport systems, periplas) -> Mixed, incl. Urea metabolic process, and Nickel insertion
EAR61328.1 (Urease accessory protein UreG); EAR61329.1 (COG0830 Urease accessory protein UreF); EAR61330.1 (COG2371 Urease accessory protein UreE); EAR61331.1 (Urease, alpha subunit); EAR61332.1 (Urease beta subunit); EAR61333.1 (COG0831 Urea amidohydrolase (urease) gamma subunit); EAR61334.1 (COG0829 Urease accessory protein UreH) -> Urea metabolic process, and Nickel insertion
EAR59662.1 (COG3063 Tfp pilus assembly protein PilF); EAR59664.1 (COG0124 Histidyl-tRNA synthetase); EAR59665.1 (COG2976 Uncharacterized protein conserved in bacteria); EAR59666.1 (PQQ enzyme repeat domain protein); EAR62913.1 (Outer membrane lipoprotein OmlA); EAR62998.1 (COG2980 Rare lipoprotein B); bamA (Probable outer membrane protein); EAR59887.1 (COG3317 Uncharacterized lipoprotein); EAR60874.1 (COG1452 Organic solvent tolerance protein OstA); EAR61466.1 (Competence lipoprotein ComL, putative) -> Membrane assembly, and Other types of O-glycan biosynthesis
EAR61335.1 (Putative branched-chain amino acid transport protein (ABC superfamily,); EAR61336.1 (ABC transporter related); EAR61337.1 (COG4177 ABC-type branched-chain amino acid transport system, permease ); EAR61338.1 (COG0559 Branched-chain amino acid ABC-type transport system, permease ); EAR61339.1 (COG0683 ABC-type branched-chain amino acid transport systems, periplas) -> Branched-chain amino acid transmembrane transporter activity, and Periplasmic binding protein domain
EAR59666.1 (PQQ enzyme repeat domain protein); EAR62913.1 (Outer membrane lipoprotein OmlA); bamA (Probable outer membrane protein); EAR59887.1 (COG3317 Uncharacterized lipoprotein); EAR61466.1 (Competence lipoprotein ComL, putative) -> Protein insertion into membrane
EAR60977.1 (Hypothetical protein); EAR60978.1 (Hypothetical protein); EAR60248.1 (COG5651 PPE-repeat proteins); EAR60249.1 (Hypothetical protein); EAR60250.1 (Hypothetical protein); EAR60251.1 (COG5651 PPE-repeat proteins); EAR60252.1 (Putative PTS system mannose-specific, factor IIC); EAR60253.1 (Hypothetical protein); EAR60254.1 (COG0347 Nitrogen regulatory protein PII); EAR60255.1 (Hypothetical protein); EAR62791.1 (Regulatory protein, P-II 2, for nitrogen assimilation by glutamine syn); EAR62792.1 (Putative ammonium transporter); EAR62793.1 (COG0347 Nitrogen regulatory protein PII); EAR62797.1 (Hypothetical protein); EAR62798.1 (Hypothetical protein); EAR62829.1 (COG1391 Glutamine synthetase adenylyltransferase); glnD (PII uridylyl-transferase); EAR59821.1 (Putative ammonium permease) -> Mixed, incl. Regulation of nitrogen utilization, and Ammonium Transporter Family
EAR60248.1 (COG5651 PPE-repeat proteins); EAR60249.1 (Hypothetical protein); EAR60250.1 (Hypothetical protein); EAR60251.1 (COG5651 PPE-repeat proteins); EAR60252.1 (Putative PTS system mannose-specific, factor IIC); EAR60253.1 (Hypothetical protein); EAR60254.1 (COG0347 Nitrogen regulatory protein PII); EAR60255.1 (Hypothetical protein) -> Mixed, incl. Protein of unknown function (DUF1538), and Methyltransferase domain
EAR62791.1 (Regulatory protein, P-II 2, for nitrogen assimilation by glutamine syn); EAR62792.1 (Putative ammonium transporter); EAR62793.1 (COG0347 Nitrogen regulatory protein PII); EAR62829.1 (COG1391 Glutamine synthetase adenylyltransferase); glnD (PII uridylyl-transferase); EAR59821.1 (Putative ammonium permease) -> Regulation of nitrogen utilization, and Ammonium Transporter Family
EAR61913.1 (COG3181 Uncharacterized protein conserved in bacteria); EAR61914.1 (Hypothetical membrane protein); EAR61915.1 (Hypothetical protein); EAR61169.1 (COG1593 TRAP-type C4-dicarboxylate transport system, large permease co); EAR61170.1 (COG3090 TRAP-type C4-dicarboxylate transport system, small permease co); EAR61171.1 (Putative C4-dicarboxylate-binding periplasmic protein); EAR60114.1 (Transcriptional regulator, LysR family protein); EAR60115.1 (Probable DctQ (C4-dicarboxylate permease, small subunit)); EAR60116.1 (Probable DctM (C4-dicarboxylate permease, large subunit)); EAR60117.1 (Probable DctP (periplasmic C4-dicarboxylate binding protein)); EAR61354.1 (COG0251 Putative translation initiation inhibitor, yjgF family); EAR61355.1 (Probable pyridine nucleotide-disulphide oxidoreductase); EAR61357.1 (Nopaline oxidase subunit B); EAR61358.1 (Probable DctP (periplasmic C4-dicarboxylate binding protein)); EAR61359.1 (Probable DctM (C4-dicarboxylate permease, large subunit)); EAR61360.1 (Probable DctQ (C4-dicarboxylate permease, small subunit)); EAR61634.1 (Putative transport protein); EAR61637.1 (Probable DctP (periplasmic C4-dicarboxylate binding protein)); EAR61638.1 (Putative membrane protein); EAR61639.1 (Probable DctM (C4-dicarboxylate permease, large subunit)); EAR60763.1 (Hypothetical protein); EAR60764.1 (COG0741 Soluble lytic murein transglycosylase and related regulatory p); EAR60765.1 (COG4565 Response regulator of citrate/malate metabolism); EAR60766.1 (COG3290 Signal transduction histidine kinase regulating citrate/malate); EAR60767.1 (COG3181 Uncharacterized protein conserved in bacteria); EAR60768.1 (Hypothetical protein); EAR60769.1 (Putative tricarboxylic transport TctA); EAR60770.1 (OmpH porin-like protein H precursor); EAR60771.1 (Hypothetical membrane associated protein); EAR59482.1 (COG2853 Surface lipoprotein); EAR59483.1 (Porin, Gram-negative type); EAR59583.1 (COG1593 TRAP-type C4-dicarboxylate transport system, large permease co); EAR59584.1 (Hypothetical protein); EAR59585.1 (COG1638 TRAP-type C4-dicarboxylate transport system, periplasmic compo); EAR62201.1 (Hypothetical protein); EAR62202.1 (COG1638 TRAP-type C4-dicarboxylate transport system, periplasmic compo); EAR62212.1 (Probable DctP (periplasmic C4-dicarboxylate binding protein)); EAR62213.1 (Probable DctQ (C4-dicarboxylate permease, small subunit)); EAR62214.1 (Probable DctM (C4-dicarboxylate permease, large subunit)) -> Mixed, incl. Bacterial extracellular solute-binding protein, family 7, and C4-dicarboxylate transport
